Tetrahydrofolate interconversion in Flavobacterium rakeshii

Class: One-carbon metabolism. Proteins placed by automatic annotation (unreviewed entries).

Member: glycine hydroxymethyltransferase (EC 2.1.2.1). Genes: glyA (GN157_04730, A0A6N8HE59)
  (6R)-5,10-methylene-5,6,7,8-tetrahydrofolate + glycine + H2O = (6S)-5,6,7,8-tetrahydrofolate + L-serine [RHEA:15481]
Member: methylenetetrahydrofolate reductase (NADH) (EC 1.5.1.54); methylenetetrahydrofolate reductase [NAD(P)H] (EC 1.5.1.20). Genes: metF (GN157_02770, A0A6N8H9H9)
  (6S)-5-methyl-5,6,7,8-tetrahydrofolate + NAD(+) = (6R)-5,10-methylene-5,6,7,8-tetrahydrofolate + NADH + H(+) [RHEA:19821]
Member: methylenetetrahydrofolate dehydrogenase (NADP(+)) (EC 1.5.1.5); methenyltetrahydrofolate cyclohydrolase (EC 3.5.4.9). Genes: folD (GN157_07555, A0A6N8HC84)
  (6R)-5,10-methylene-5,6,7,8-tetrahydrofolate + NADP(+) = (6R)-5,10-methenyltetrahydrofolate + NADPH [RHEA:22812]
  (6R)-5,10-methenyltetrahydrofolate + H2O = (6R)-10-formyltetrahydrofolate + H(+) [RHEA:23700]
